L-homocysteine biosynthesis in Planosporangium flavigriseum

Class: Amino-acid biosynthesis. Proteins placed by automatic annotation (unreviewed entries).

Sub-pathway: L-homocysteine from S-adenosyl-L-homocysteine
Step 1 of 1: adenosylhomocysteinase (EC 3.13.2.1). Genes: ahcY (Pfl04_12200, A0A8J3LSG3)
  S-adenosyl-L-homocysteine + H2O = L-homocysteine + adenosine [RHEA:21708]
